Organism: Asparagus officinalis
Source: MapMan bin assignment (PLAZA 5.0)

Genes assigned to this bin (1):
- evm.TU.AsparagusV1_09.519.V1.1

MapMan bin: Protein modification > phosphorylation > TKL protein kinase superfamily > LRR-X protein kinase families > protein kinase (LRR-Xa)
Identifier: 18.4.1.10.1
Parent bin: Protein modification > phosphorylation > TKL protein kinase superfamily > LRR-X protein kinase families
